A KEGG organism pathway
Organism: Paenibacillus ihbetae (Prokaryotes > Bacteria > Bacilli > Paenibacillus)
The steps and any description are KEGG's general ones. This genome's genes are matched to them by orthology.
Only part of this genome's gene assignments is listed here.

[Reaction sequence 1]
(1) D-Ribulose 5-phosphate + Formaldehyde <=> D-arabino-Hex-3-ulose 6-phosphate (R05338, EC 4.1.2.43). Catalysed by 3-hexulose-6-phosphate synthase: BBD41_28040.
(2) D-arabino-Hex-3-ulose 6-phosphate <=> D-Fructose 6-phosphate (R05339, EC 5.3.1.27). Catalysed by 6-phospho-3-hexuloisomerase: BBD41_28045.
(3) D-Fructose 6-phosphate => D-Fructose 1,6-bisphosphate. ATP + D-Fructose 6-phosphate <=> ADP + D-Fructose 1,6-bisphosphate (R00756, EC 2.7.1.11). Catalysed by 6-phosphofructokinase 1: BBD41_22365.
(4) D-Fructose 1,6-bisphosphate <=> D-Glyceraldehyde 3-phosphate. D-Fructose 1,6-bisphosphate <=> Glycerone phosphate + D-Glyceraldehyde 3-phosphate (R01068, EC 4.1.2.13). Catalysed by fructose-bisphosphate aldolase, class II: BBD41_13585.

[Reaction sequence 2]
(1) 3-Phospho-D-glycerate => 3-Phosphonooxypyruvate. 3-Phospho-D-glycerate + NAD+ <=> 3-Phosphonooxypyruvate + NADH + H+ (R01513, EC 1.1.1.95). Catalysed by D-3-phosphoglycerate dehydrogenase / 2-oxoglutarate reductase: BBD41_04245, BBD41_21275.
(2) 3-Phosphonooxypyruvate => O-Phospho-L-serine. O-Phospho-L-serine + 2-Oxoglutarate <=> 3-Phosphonooxypyruvate + L-Glutamate (R04173, EC 2.6.1.52). Catalysed by phosphoserine aminotransferase: BBD41_20510.
(3) O-Phospho-L-serine => L-Serine. O-Phospho-L-serine + H2O <=> L-Serine + Orthophosphate (R00582, EC 3.1.3.3). Catalysed by phosphoserine phosphatase: BBD41_03030.

[Reaction sequence 3 (genes listed for only part of it)]
(1) Phosphoenolpyruvate => (2R)-O-Phospho-3-sulfolactate. (2R)-O-Phospho-3-sulfolactate <=> Sulfite + Phosphoenolpyruvate (R07476, EC 4.4.1.19). Catalysed by phosphosulfolactate synthase: BBD41_01685.
(2) (2R)-O-Phospho-3-sulfolactate => (2R)-3-Sulfolactate. (2R)-O-Phospho-3-sulfolactate + H2O <=> (2R)-3-Sulfolactate + Orthophosphate (R05789, EC 3.1.3.71). Catalysed by 2-phosphosulfolactate phosphatase: BBD41_01675.
(3) (2R)-3-Sulfolactate => 3-Sulfopyruvate. (2R)-3-Sulfolactate + NAD+ <=> 3-Sulfopyruvate + NADH + H+ (R07136, EC 1.1.1.37). Catalysed by malate dehydrogenase: BBD41_21040.
(4) 3-Sulfopyruvate => Sulfoacetaldehyde. Reaction R05774.
(5) Sulfoacetaldehyde => Coenzyme M. Reaction R09153.

[Further reactions]
Glycine => L-Serine. 5,10-Methylenetetrahydrofolate + Glycine + H2O <=> Tetrahydrofolate + L-Serine (R00945, EC 2.1.2.1). Catalysed by glycine hydroxymethyltransferase: BBD41_16345.
2-Phospho-D-glycerate <=> Phosphoenolpyruvate. 2-Phospho-D-glycerate <=> Phosphoenolpyruvate + H2O (R00658, EC 4.2.1.11). Catalysed by enolase 1/2/3: BBD41_13160.
Phosphoenolpyruvate => Oxaloacetate. Orthophosphate + Oxaloacetate <=> H2O + Phosphoenolpyruvate + CO2 (R00345, EC 4.1.1.31). Catalysed by phosphoenolpyruvate carboxylase: BBD41_17650.
Oxaloacetate => (S)-Malate. (S)-Malate + NAD+ <=> Oxaloacetate + NADH + H+ (R00342, EC 1.1.1.37). Catalysed by malate dehydrogenase: BBD41_21040.
Acetate <=> Acetyl phosphate. ATP + Acetate <=> ADP + Acetyl phosphate (R00315, EC 2.7.2.1). Catalysed by acetate kinase: BBD41_03855.
Acetate <=> Acetyl-CoA. ATP + Acetate + CoA <=> AMP + Diphosphate + Acetyl-CoA (R00235, EC 6.2.1.1). Catalysed by acetyl-CoA synthetase: BBD41_05340.
D-Fructose 1,6-bisphosphate => D-Fructose 6-phosphate. D-Fructose 1,6-bisphosphate + H2O <=> D-Fructose 6-phosphate + Orthophosphate (R00762, EC 3.1.3.11). Catalysed by fructose-1,6-bisphosphatase II: BBD41_20595.
L-Serine => 5,10-Methylenetetrahydromethanopterin. L-Serine + 5,6,7,8-Tetrahydromethanopterin <=> 5,10-Methylenetetrahydromethanopterin + Glycine + H2O (R09099, EC 2.1.2.1). Catalysed by glycine hydroxymethyltransferase: BBD41_16345.
2-Phospho-D-glycerate <=> 3-Phospho-D-glycerate (R01518, EC 5.4.2.11, 5.4.2.12). Catalysed by 2,3-bisphosphoglycerate-dependent phosphoglycerate mutase: BBD41_08190, BBD41_08210, BBD41_22810; 2,3-bisphosphoglycerate-independent phosphoglycerate mutase: BBD41_13165; 2,3-bisphosphoglycerate-dependent phosphoglycerate mutase: BBD41_23680.
S-(Hydroxymethyl)glutathione => S-Formylglutathione. S-(Hydroxymethyl)glutathione + NAD+ <=> S-Formylglutathione + NADH + H+ (R06983, EC 1.1.1.284). Catalysed by S-(hydroxymethyl)glutathione dehydrogenase / alcohol dehydrogenase: BBD41_02485, BBD41_07550, BBD41_21885.
Methylamine => N-Methyl-L-glutamate. Methylamine + L-Glutamate <=> Ammonia + N-Methyl-L-glutamate (R01586, EC 2.1.1.21). Catalysed by methylamine---glutamate N-methyltransferase subunit C: BBD41_01255.

This pathway is Methane metabolism - Paenibacillus ihbetae.
KEGG pathway pib00680
Class: Metabolism > Energy metabolism

[Modules complete in this genome]
Serine biosynthesis, glycerate-3P => serine (M00020)
Formaldehyde assimilation, ribulose monophosphate pathway (M00345)
